Organism: Pilimelia terevasa. Proteins placed by automatic annotation (unreviewed entries).

Member: 3-hydroxyisobutyrate dehydrogenase (EC 1.1.1.31). Genes: mmsB (GCM10010124_21990, A0A8J3BL37)
  3-hydroxy-2-methylpropanoate + NAD(+) = 2-methyl-3-oxopropanoate + NADH + H(+) [RHEA:17681]

Pathway: L-valine degradation (amino-acid degradation) in Pilimelia terevasa.
